EMBL GEMs Enterococcus aquimarinus DSM 17690: Nucleotide Metabolism
Organism: Enterococcus aquimarinus DSM 17690
3 reactions and 4 genes.
The model file names no subsystems; reactions are grouped by the subsystem or pathway that their identifiers have in BiGG, VMH, KEGG or MetaCyc, so a group may be only a fragment of its pathway.

- AMP + Inorganic triphosphate <=> ADP + Diphosphate in the cytosol. Adenylate kinase (Inorganic triphosphate) (EC 2.7.4.3), encoded by WP_071873847.1 or WP_071874014.1.
- CMP + H+ + H2O => Ammonium + UMP in the cytosol. CMP deaminase (EC 3.5.4.12), encoded by WP_071875495.1.
- H+ + H2O + 5-Methylcytosine <=> Ammonium + Thymine in the cytosol. 5-Methylcytosine aminohydrolase (EC 3.5.4.1), encoded by WP_071874795.1.